EMBL GEMs Thermanaerovibrio acidaminovorans DSM 6589: Purine and Pyrimidine Biosynthesis
Organism: Thermanaerovibrio acidaminovorans DSM 6589
21 reactions and 22 genes.
The model file names no subsystems; reactions are grouped by the subsystem or pathway that their identifiers have in BiGG, VMH, KEGG or MetaCyc, so a group may be only a fragment of its pathway.

1. Adenylosuccinate synthase, EC 6.3.4.4
   L-Aspartate + GTP + IMP => N6-(1,2-Dicarboxyethyl)-AMP + GDP + 2 H+ + Phosphate  (cytosol)
   Genes: YP_003317010.1

2. Adenylsuccinate lyase, EC 4.3.2.2
   N6-(1,2-Dicarboxyethyl)-AMP <=> AMP + Fumarate  (cytosol)
   Genes: YP_003317528.1

3. Adenylosuccinate lyase, EC 4.3.2.2
   (S)-2-[5-Amino-1-(5-phospho-D-ribosyl)imidazole-4-carboxamido]succinate <=> 5-Amino-1-(5-Phospho-D-ribosyl)imidazole-4-carboxamide + Fumarate  (cytosol)
   Genes: YP_003317528.1

4. Phosphoribosylaminoimidazolecarboxamide formyltransferase, EC 2.1.2.3
   10-Formyltetrahydrofolate + 5-Amino-1-(5-Phospho-D-ribosyl)imidazole-4-carboxamide <=> 5-Formamido-1-(5-phospho-D-ribosyl)imidazole-4-carboxamide + 5,6,7,8-Tetrahydrofolate  (cytosol)
   Genes: YP_003317272.1

5. IMP cyclohydrolase, EC 3.5.4.10
   H2O + IMP <=> 5-Formamido-1-(5-phospho-D-ribosyl)imidazole-4-carboxamide  (cytosol)
   Genes: YP_003317272.1

6. Phosphoribosylglycinamide formyltransferase, EC 2.1.2.2
   10-Formyltetrahydrofolate + N1-(5-Phospho-D-ribosyl)glycinamide <=> N2-Formyl-N1-(5-phospho-D-ribosyl)glycinamide + H+ + 5,6,7,8-Tetrahydrofolate  (cytosol)
   Genes: YP_003317273.1

7. Phosphoribosylformylglycinamidine synthase, EC 6.3.5.3
   ATP + N2-Formyl-N1-(5-phospho-D-ribosyl)glycinamide + L-Glutamine + H2O => ADP + 2-(Formamido)-N1-(5-phospho-D-ribosyl)acetamidine + L-Glutamate + H+ + Phosphate  (cytosol)
   Genes: YP_003317276.1 or YP_003317277.1 or (YP_003317276.1 and YP_003317277.1 and YP_003317278.1)

8. Phosphoribosylaminoimidazole synthase, EC 6.3.3.1
   ATP + 2-(Formamido)-N1-(5-phospho-D-ribosyl)acetamidine => ADP + 5-amino-1-(5-phospho-D-ribosyl)imidazole + 2 H+ + Phosphate  (cytosol)
   Genes: YP_003317274.1

9. Aspartate carbamoyltransferase, EC 2.1.3.2
   L-Aspartate + Carbamoyl phosphate => N-Carbamoyl-L-aspartate + H+ + Phosphate  (cytosol)
   Genes: YP_003317606.1

10. Dihydroorotase, EC 3.5.2.3
   (S)-Dihydroorotate + H2O <=> N-Carbamoyl-L-aspartate + H+  (cytosol)
   Genes: YP_003316960.1 or YP_003317605.1

11. CTP synthase (glutamine), EC 6.3.4.2
   ATP + L-Glutamine + H2O + UTP => ADP + CTP + L-Glutamate + 2 H+ + Phosphate  (cytosol)
   Genes: YP_003317763.1

12. Dihydroorotic acid (menaquinone-8)
   (S)-Dihydroorotate + Menaquinone 8 => Menaquinol 8 + Orotate  (cytosol)
   Genes: YP_003317603.1 and YP_003317604.1

13. Orotate phosphoribosyltransferase, EC 2.4.2.10
   Orotidine 5'-phosphate + Diphosphate <=> Orotate + 5-Phospho-alpha-D-ribose 1-diphosphate  (cytosol)
   Genes: YP_003317601.1

14. Glutamine phosphoribosyldiphosphate amidotransferase, EC 2.4.2.14
   L-Glutamine + H2O + 5-Phospho-alpha-D-ribose 1-diphosphate => L-Glutamate + Diphosphate + 5-Phospho-beta-D-ribosylamine  (cytosol)
   Genes: YP_003317275.1

15. Phosphoribosylglycinamide synthase, EC 6.3.4.13
   ATP + Glycine + 5-Phospho-beta-D-ribosylamine <=> ADP + N1-(5-Phospho-D-ribosyl)glycinamide + H+ + Phosphate  (cytosol)
   Genes: YP_003317271.1

16. IMP dehydrogenase, EC 1.1.1.205
   H2O + IMP + NAD+ => H+ + NADH + Xanthosine 5'-phosphate  (cytosol)
   Genes: YP_003317513.1

17. GMP synthase, EC 6.3.5.2
   ATP + Ammonium + Xanthosine 5'-phosphate => AMP + GMP + 2 H+ + Diphosphate  (cytosol)
   Genes: YP_003317742.1

18. Guanylate kinase  GMPdATP, EC 2.7.4.8
   DATP + GMP <=> DADP + GDP  (cytosol)
   Genes: YP_003317300.1

19. GMP synthase, EC 6.3.5.2
   ATP + L-Glutamine + H2O + Xanthosine 5'-phosphate => AMP + L-Glutamate + GMP + 2 H+ + Diphosphate  (cytosol)
   Genes: YP_003317742.1

20. Orotidine-5'-phosphate decarboxylase, EC 4.1.1.23
   H+ + Orotidine 5'-phosphate => CO2 + UMP  (cytosol)
   Genes: YP_003317602.1

21. Phosphoribosylaminoimidazolesuccinocarboxamide synthase, EC 6.3.2.6
   5-amino-1-(5-phospho-D-ribosyl)imidazole-4-carboxylate + L-Aspartate + ATP => (S)-2-[5-Amino-1-(5-phospho-D-ribosyl)imidazole-4-carboxamido]succinate + ADP + H+ + Phosphate  (cytosol)
   Genes: YP_003317279.1